Organism: Pan troglodytes

Ligands in cell-cell communication lists:
1. NRXN1: listed by ConnectomeDB2025; inferred from the human pair; PMID 20537373

Receptor: CBLN1